tRNA modification in Secundilactobacillus malefermentans CBA3618

Genome GCF_008033155.1 (Bacilli); 29 of 67 orthologous groups present.

- DusA, tRNA-dihydrouridine synthase (COG0042; EC 1.3.1.91): FGL90_RS07065 (WP_010620744.1, 335 aa)
- MiaA, tRNA A37 N6-isopentenylltransferase MiaA (COG0324; EC 2.5.1.75): FGL90_RS00015 (WP_147656401.1, 305 aa)
- TsaB, tRNA A37 threonylcarbamoyladenosine modification protein TsaB (COG1214): FGL90_RS07440 (WP_187240463.1, 236 aa)
- TsaC, tRNA A37 threonylcarbamoyladenosine synthetase subunit TsaC/SUA5/YrdC (COG0009; EC 2.7.7.87): FGL90_RS08105 (WP_010620640.1, 342 aa)
- TsaD, tRNA A37 threonylcarbamoyltransferase TsaD (COG0533; EC 2.3.1.234): FGL90_RS07455 (WP_010620546.1, 345 aa)
- TsaE, tRNA A37 threonylcarbamoyladenosine biosynthesis protein TsaE (COG0802): FGL90_RS07710 (WP_033445284.1, 158 aa)
- TrmB, tRNA G46 N7-methylase TrmB (COG0220; EC 2.1.1.33): FGL90_RS00295 (WP_010619977.1, 215 aa)
- TrmD, tRNA G37 N-methylase TrmD (COG0336; EC 2.1.1.228): FGL90_RS09620 (WP_147657839.1, 251 aa)
- MnmA, tRNA U34 2-thiouridine synthase MnmA/TrmU, contains the PP-loop ATPase domain (COG0482; EC 2.8.1.13): FGL90_RS00965 (WP_010620101.1, 374 aa)
- MnmE, tRNA U34 5-carboxymethylaminomethyl modifying GTPase MnmE/TrmE (COG0486): FGL90_RS04725 (WP_010619014.1, 463 aa)
- MnmG, tRNA U34 5-carboxymethylaminomethyl modifying enzyme MnmG/GidA (COG0445): FGL90_RS04730 (WP_010619013.1, 637 aa)
- PcnB, tRNA nucleotidyltransferase/poly(A) polymerase (COG0617; EC 2.7.7.72): FGL90_RS09220 (WP_010619782.1, 399 aa)
- QueA, S-adenosylmethionine:tRNA-ribosyltransferase-isomerase (queuine synthetase) (COG0809; EC 2.4.99.17): FGL90_RS08435 (WP_010620700.1, 344 aa)
- SpoU, tRNA G18 (ribose-2'-O)-methylase SpoU (COG0566; EC 2.1.1.34): FGL90_RS00110 (WP_010619942.1, 253 aa), FGL90_RS07295 (WP_010620516.1, 255 aa)
- TadA, tRNA(Arg) A34 adenosine deaminase TadA (COG0590; EC 3.5.4.33): FGL90_RS07380 (WP_147657560.1, 174 aa)
- RluF, tRNA(Tyr)-35 pseudouridylate synthase RluF (COG1187): FGL90_RS09150 (WP_010619770.1, 240 aa)
- Tgt, Queuine/archaeosine tRNA-ribosyltransferase (COG0343; EC 2.4.2.29): FGL90_RS08440 (WP_010620701.1, 380 aa)
- TilS, tRNA(Ile)-lysidine synthase TilS/MesJ or tRNA-C32 2-thiocytidine synthase TtcA (COG0037; EC 6.3.4.19;EC 2.8.1.-): FGL90_RS07045 (WP_010620748.1, 458 aa)
- TmcAL, tRNA(Met) C34-N4-acetylcytidine synthase TmcAL (COG1323; EC 6.3.4.-): FGL90_RS00180 (WP_010619954.1, 382 aa)
- Trm4, tRNA-C34 or C48 C5-methylase Trm4/Trm9 (COG0144; EC:2.1.1.229;EC 2.1.1.-): FGL90_RS09570 (WP_010619849.1, 449 aa), FGL90_RS09795 (WP_010619893.1, 447 aa)
- TrmA, tRNA/tmRNA/rRNA uracil-C5-methylase, TrmA/RlmC/RlmD family (COG2265; EC 2.1.1.35;EC 2.1.1.189;EC 2.1.1.190): FGL90_RS01560 (WP_147656599.1, 455 aa), FGL90_RS05790 (WP_147657279.1, 473 aa)
- CmoM, tRNA-U34 5-carboxymethoxyuridine methylase CmoM (COG2227; EC:2.1.1.-): FGL90_RS00185 (WP_010619955.1, 244 aa)
- TapT, tRNA-U47 aminocarboxypropyltransferase TapT (COG1187; EC:2.5.1.25): FGL90_RS09150 (WP_010619770.1, 240 aa)
- TrmK, tRNA-A22 N1-methylase (COG2384; EC 2.1.1.217): FGL90_RS09090 (WP_010619758.1, 231 aa)
- TrmL, tRNA(Leu) C34 or U34 (ribose-2'-O)-methylase TrmL, contains SPOUT domain (COG0219; EC 2.1.1.207): FGL90_RS01090 (WP_147656534.1, 170 aa)
- TrmN6, tRNA1(Val) A37 N6-methylase TrmN6 (COG4123; EC 2.1.1.223): FGL90_RS08810 (WP_147657725.1, 252 aa)
- Trm14, tRNA-G6 N2-methylase Trm14 (COG0116; EC 2.1.1.256): FGL90_RS09490 (WP_147657825.1, 377 aa)
- TruA, tRNA-U38,U39,U40 pseudouridine synthase TruA (COG0101; EC 5.4.99.12): FGL90_RS01660 (WP_147656611.1, 266 aa)
- TruB, tRNA-U55 pseudouridine synthase TruB (COG0130; EC 5.4.99.25): FGL90_RS08915 (WP_010619723.1, 303 aa)
Not found in this genome: MiaB (COG0621), MiaE (COG4445), TcdA (COG1179), Bud32 (COG3642), Pcc1 (COG2892), Trm11 (COG1041), MnmC (COG4121), QueC (COG0603), QueD (COG0720), QueE (COG0602), QueFC (COG0780), QueG (COG1600), CCA1 (COG1746), Cgi121 (COG1617), Gcd14 (COG2519), Pus10 (COG1258), SEN2 (COG1676), SelU (COG2603), Tan1 (COG1818), Thg1 (COG4021), TiaS (COG1571), TmcA (COG1444), Trl1 (COG5324), Trm5 (COG2520), Trm7 (COG0293), TrmFO (COG1206), TrmJ (COG0565), Dcm (COG0270), CmoB (COG0500), TrmO (COG1720), TrmR (COG4122), TrmY (COG1901), Trm1 (COG1867), Trm10 (COG2419), TruD (COG0585), Tyw1 (COG0731), Tyw3 (COG1590),  (COG2117)
